N(7)-methylguanine-tRNA biosynthesis in Kangiella profundi

Class: tRNA modification. Proteins placed by automatic annotation (unreviewed entries).

Member: tRNA (guanine(46)-N(7))-methyltransferase (EC 2.1.1.33). Genes: trmB (CW740_00800, A0A2K9AVD0)
  guanosine(46) in tRNA + S-adenosyl-L-methionine = N(7)-methylguanosine(46) in tRNA + S-adenosyl-L-homocysteine [RHEA:42708]
